Sulfur metabolism in Chinchilla lanigera

Class: Energy metabolism. Proteins placed by automatic annotation (unreviewed entries).

Member: sulfite oxidase (EC 1.8.3.1). Genes: SUOX (A0A8C2VSK2)
  sulfite + O2 + H2O = sulfate + H2O2 [RHEA:24600]
